Alanine, aspartate and glutamate metabolism - Meiothermus taiwanensis
KEGG pathway mtai00250
Organism: Meiothermus taiwanensis (Prokaryotes > Bacteria > Deinococcota > Meiothermus)
The steps and any description are KEGG's general ones. This genome's genes are matched to them by orthology.
Class: Metabolism > Amino acid metabolism

[GABA (gamma-Aminobutyrate) shunt (module M00027, partly present)]
1. L-Glutamate => 4-Aminobutanoate. Reaction R00261. No gene is listed for this step.
2. 4-Aminobutanoate <=> Succinate semialdehyde. 4-Aminobutanoate + 2-Oxoglutarate <=> Succinate semialdehyde + L-Glutamate (R01648, EC 2.6.1.19). Catalysed by 4-aminobutyrate aminotransferase / (S)-3-amino-2-methylpropionate transaminase / 5-aminovalerate transaminase: Mtai_v1c01810, Mtai_v1c01870. Alternatively: 4-Aminobutanoate + Pyruvate <=> Succinate semialdehyde + L-Alanine (R10178, EC 2.6.1.96). Catalysed by 4-aminobutyrate---pyruvate transaminase: Mtai_v1c22370.
3. Succinate semialdehyde => Succinate. Succinate semialdehyde + NAD+ + H2O <=> Succinate + NADH + H+ (R00713, EC 1.2.1.16). Catalysed by succinate-semialdehyde dehydrogenase / glutarate-semialdehyde dehydrogenase: Mtai_v1c01120, Mtai_v1c18110. Alternatively: Succinate semialdehyde + NADP+ + H2O <=> Succinate + NADPH + H+ (R00714, EC 1.2.1.16, 1.2.1.79). Catalysed by succinate-semialdehyde dehydrogenase / glutarate-semialdehyde dehydrogenase: Mtai_v1c01120, Mtai_v1c18110.

[Further reactions]
* L-Glutamate <=> Ammonia + 2-Oxoglutarate. L-Glutamate + NAD+ + H2O <=> 2-Oxoglutarate + Ammonia + NADH + H+ (R00243, EC 1.4.1.3). Catalysed by glutamate dehydrogenase (NAD(P)+): Mtai_v1c24690, Mtai_v1c24700.
* L-Glutamate <=> Ammonia + 2-Oxoglutarate. L-Glutamate + NADP+ + H2O <=> 2-Oxoglutarate + Ammonia + NADPH + H+ (R00248, EC 1.4.1.13, 1.4.1.3). Catalysed by glutamate dehydrogenase (NAD(P)+): Mtai_v1c24690, Mtai_v1c24700; glutamate synthase (NADPH) large chain: Mtai_v1c11580.
* L-Glutamine + 2-Oxoglutarate => L-Glutamate. 2 L-Glutamate + NADP+ <=> L-Glutamine + 2-Oxoglutarate + NADPH + H+ (R00114, EC 1.4.1.13). Catalysed by glutamate synthase (NADPH) large chain: Mtai_v1c11580.
* L-Glutamate => L-Glutamine. ATP + L-Glutamate + Ammonia <=> ADP + Orthophosphate + L-Glutamine (R00253, EC 6.3.1.2). Catalysed by glutamine synthetase: Mtai_v1c22560, Mtai_v1c02530.
* L-Glutamine => Ammonia + L-Glutamate. L-Glutamine + H2O <=> L-Glutamate + Ammonia (R00256, EC 3.5.1.2, 6.3.5.5). Catalysed by carbamoyl-phosphate synthase large subunit: Mtai_v1c06690; carbamoyl-phosphate synthase small subunit: Mtai_v1c23080; phosphoribosylformylglycinamidine synthase subunit PurQ / glutaminase: purL (Mtai_v1c07710).
* L-Glutamine => Carbamoyl phosphate. 2 ATP + L-Glutamine + HCO3- + H2O <=> 2 ADP + Orthophosphate + L-Glutamate + Carbamoyl phosphate (R00575, EC 6.3.5.5). Catalysed by carbamoyl-phosphate synthase large subunit: Mtai_v1c06690; carbamoyl-phosphate synthase small subunit: Mtai_v1c23080.
* 2-Oxoglutaramate => 2-Oxoglutarate. 2-Oxoglutaramate + H2O <=> 2-Oxoglutarate + Ammonia (R00269, EC 3.5.1.3). Catalysed by omega-amidase: Mtai_v1c07230.
* L-Glutamine => D-Glucosamine 6-phosphate. L-Glutamine + D-Fructose 6-phosphate <=> L-Glutamate + D-Glucosamine 6-phosphate (R00768, EC 2.6.1.16). Catalysed by glutamine---fructose-6-phosphate transaminase (isomerizing): Mtai_v1c24380, Mtai_v1c26640.
* L-Glutamine => 5-Phosphoribosylamine. 5-Phosphoribosylamine + Diphosphate + L-Glutamate <=> L-Glutamine + 5-Phospho-alpha-D-ribose 1-diphosphate + H2O (R01072, EC 2.4.2.14). Catalysed by amidophosphoribosyltransferase: Mtai_v1c07680.
* (S)-1-Pyrroline-5-carboxylate <=> L-Glutamate. (S)-1-Pyrroline-5-carboxylate + NAD+ + 2 H2O <=> L-Glutamate + NADH + H+ (R00707, EC 1.2.1.88). Catalysed by 1-pyrroline-5-carboxylate dehydrogenase: Mtai_v1c22460.
* (S)-1-Pyrroline-5-carboxylate <=> L-Glutamate. (S)-1-Pyrroline-5-carboxylate + NADP+ + 2 H2O <=> L-Glutamate + NADPH + H+ (R00708, EC 1.2.1.88). Catalysed by 1-pyrroline-5-carboxylate dehydrogenase: Mtai_v1c22460.
* Pyruvate => L-Alanine. L-Alanine + NAD+ + H2O <=> Pyruvate + Ammonia + NADH + H+ (R00396, EC 1.4.1.1). Catalysed by alanine dehydrogenase: Mtai_v1c23500.
* L-Alanine => Pyruvate. L-Alanine + Glyoxylate <=> Pyruvate + Glycine (R00369, EC 2.6.1.44). Catalysed by alanine-glyoxylate transaminase / serine-glyoxylate transaminase / serine-pyruvate transaminase: Mtai_v1c04700.
* 2-Oxosuccinamate => Oxaloacetate. 2-Oxosuccinamate + H2O <=> Oxaloacetate + Ammonia (R00348, EC 3.5.1.3). Catalysed by omega-amidase: Mtai_v1c07230.
* L-Aspartate <=> Oxaloacetate. L-Aspartate + 2-Oxoglutarate <=> Oxaloacetate + L-Glutamate (R00355, EC 2.6.1.1). Catalysed by aspartate aminotransferase: Mtai_v1c20230.
* L-Aspartate <=> L-Asparagine. ATP + L-Aspartate + L-Glutamine + H2O <=> AMP + Diphosphate + L-Asparagine + L-Glutamate (R00578, EC 6.3.5.4). Catalysed by asparagine synthase (glutamine-hydrolysing): Mtai_v1c25050, Mtai_v1c25070.
* L-Aspartate => N6-(1,2-Dicarboxyethyl)-AMP. GTP + IMP + L-Aspartate <=> GDP + Orthophosphate + N6-(1,2-Dicarboxyethyl)-AMP (R01135, EC 6.3.4.4). Catalysed by adenylosuccinate synthase: Mtai_v1c25260.
* N6-(1,2-Dicarboxyethyl)-AMP => Fumarate. N6-(1,2-Dicarboxyethyl)-AMP <=> Fumarate + AMP (R01083, EC 4.3.2.2). Catalysed by adenylosuccinate lyase: Mtai_v1c07740.
* L-Aspartate => N-Carbamoyl-L-aspartate. Carbamoyl phosphate + L-Aspartate <=> Orthophosphate + N-Carbamoyl-L-aspartate (R01397, EC 2.1.3.2). Catalysed by aspartate carbamoyltransferase catalytic subunit: Mtai_v1c04850.
* L-Aspartate => N-(L-Arginino)succinate. ATP + L-Citrulline + L-Aspartate <=> AMP + Diphosphate + N-(L-Arginino)succinate (R01954, EC 6.3.4.5). Catalysed by argininosuccinate synthase: Mtai_v1c23030.
* N-(L-Arginino)succinate => Fumarate. N-(L-Arginino)succinate <=> Fumarate + L-Arginine (R01086, EC 4.3.2.1). Catalysed by argininosuccinate lyase: Mtai_v1c23050, Mtai_v1c23380.
